Ascorbate and aldarate metabolism - Chryseobacterium cucumeris
KEGG pathway ccuc00053
Organism: Chryseobacterium cucumeris (Prokaryotes > Bacteria > Bacteroidota > Chryseobacterium)
Projected from a reference pathway through KEGG orthologs, so not all of it need apply to this organism.
Only part of this genome's gene assignments is listed here.
Class: Metabolism > Carbohydrate metabolism

[Reactions]
L-Gulonate <=> L-Gulono-1,4-lactone. L-Gulono-1,4-lactone + H2O <=> L-Gulonate (R02933, EC 3.1.1.17). Catalysed by gluconolactonase: JNG87_11120.
D-Glucuronolactone <=> D-Glucarate. D-Glucuronolactone + NAD+ + 2 H2O <=> D-Glucarate + NADH + H+ (R02957, EC 1.2.1.3). Catalysed by aldehyde dehydrogenase (NAD+): JNG87_20380.
2,5-Dioxopentanoate <=> 2-Oxoglutarate. 2,5-Dioxopentanoate + NADP+ + H2O <=> 2-Oxoglutarate + NADPH + H+ (R00264, EC 1.2.1.3). Catalysed by aldehyde dehydrogenase (NAD+): JNG87_20380.
